Trehalose biosynthesis in Sphingobium xenophagum

Class: Glycan biosynthesis. Proteins placed by automatic annotation (unreviewed entries).

Member: alpha,alpha-trehalose-phosphate synthase (UDP-forming) (EC 2.4.1.15). Genes: MBESOW_P2555 (A0A401J3Y7)
  D-glucose 6-phosphate + UDP-alpha-D-glucose = alpha,alpha-trehalose 6-phosphate + UDP + H(+) [RHEA:18889]
Member: trehalose-phosphatase (EC 3.1.3.12). Genes: MBESOW_P2553 (A0A401J3P9)
  alpha,alpha-trehalose 6-phosphate + H2O = alpha,alpha-trehalose + phosphate [RHEA:23420]
